Pectin biosynthesis in Capsicum baccatum

Class: Glycan metabolism. Proteins placed by automatic annotation (unreviewed entries).

Other members. Genes: CQW23_31181 (A0A2G2V8B6), CQW23_30834 (A0A2G2V9J2), CQW23_29756 (A0A2G2VCF2), CQW23_26359 (A0A2G2VNM0), CQW23_23121 (A0A2G2VR24), CQW23_23611 (A0A2G2VSF9), CQW23_23860 (A0A2G2VT42), CQW23_18728 (A0A2G2W3R9), CQW23_20675 (A0A2G2W9A4), CQW23_16362 (A0A2G2WAT3), CQW23_17918 (A0A2G2WF78), CQW23_18211 (A0A2G2WG07), CQW23_15788 (A0A2G2WN90), CQW23_11816 (A0A2G2WQS5), CQW23_10054 (A0A2G2WYI5), CQW23_10132 (A0A2G2WYU2), CQW23_06827 (A0A2G2X4E3), CQW23_08919 (A0A2G2XAE8), CQW23_03669 (A0A2G2XCG5), CQW23_03667 (A0A2G2XCV7), CQW23_05504 (A0A2G2XHQ5)
